Organism: Saccharopolyspora elongata. Proteins placed by automatic annotation (unreviewed entries).

Member: N-acetylmuramic acid 6-phosphate etherase (EC 4.2.1.126). Genes: murQ (E1288_12230, A0A4R4Z5A0)
  N-acetyl-D-muramate 6-phosphate + H2O = N-acetyl-D-glucosamine 6-phosphate + (R)-lactate [RHEA:26410]

Pathway: N-acetylmuramate degradation (amino-sugar metabolism) in Saccharopolyspora elongata.
